# Protein homeostasis > protein quality control > smallHsp holdase chaperone activities

Organism: Cenchrus purpureus
Source: MapMan bin assignment (PLAZA 5.0)

Protein homeostasis > protein quality control > smallHsp holdase chaperone activities > class-C-I protein (20):
GWHGAORA027056 GWHGAORA033403 GWHGAORA033416 GWHGAORA033417 GWHGAORA041432 GWHGAORA041433 GWHGAORA041458 GWHGAORA041459 GWHGAORA041460 GWHGAORA048114 GWHGAORA055402 GWHGAORA055404 GWHGAORA055405 GWHGAORA055407 GWHGAORA060257 GWHGAORA060258 GWHGAORA063849 GWHGAORA063851 GWHGAORA063853 GWHGAORA064530

Protein homeostasis > protein quality control > smallHsp holdase chaperone activities > class-PX protein (1):
GWHGAORA064723

Protein homeostasis > protein quality control > smallHsp holdase chaperone activities > class-P protein (2):
- GWHGAORA055290
- GWHGAORA026930

Protein homeostasis > protein quality control > smallHsp holdase chaperone activities > class-ER protein (2):
- GWHGAORA061793
- GWHGAORA022834

Protein homeostasis > protein quality control > smallHsp holdase chaperone activities > class-C-II protein (5):
- GWHGAORA033904
- GWHGAORA033905
- GWHGAORA041054
- GWHGAORA041059
- GWHGAORA058884

Protein homeostasis > protein quality control > smallHsp holdase chaperone activities > class-C-III protein (1):
- GWHGAORA025530

Protein homeostasis > protein quality control > smallHsp holdase chaperone activities > class-C-VI protein (1):
GWHGAORA038448

Protein homeostasis > protein quality control > smallHsp holdase chaperone activities > class-M-I protein (3):
- GWHGAORA025332
- GWHGAORA060807
- GWHGAORA065268

Identifier: 19.1.8
Parent bin: Protein homeostasis > protein quality control
Child terms with annotated genes: Protein homeostasis > protein quality control > smallHsp holdase chaperone activities > class-C-I protein (20); Protein homeostasis > protein quality control > smallHsp holdase chaperone activities > class-PX protein (1); Protein homeostasis > protein quality control > smallHsp holdase chaperone activities > class-P protein (2); Protein homeostasis > protein quality control > smallHsp holdase chaperone activities > class-ER protein (2); Protein homeostasis > protein quality control > smallHsp holdase chaperone activities > class-C-II protein (5); Protein homeostasis > protein quality control > smallHsp holdase chaperone activities > class-C-III protein (1); Protein homeostasis > protein quality control > smallHsp holdase chaperone activities > class-C-VI protein (1); Protein homeostasis > protein quality control > smallHsp holdase chaperone activities > class-M-I protein (3)
